DTTP biosynthesis in Bailinhaonella thermotolerans

Class: Pyrimidine metabolism. Proteins placed by automatic annotation (unreviewed entries).

Member: thymidylate synthase (EC 2.1.1.45). Genes: thyA (D5H75_02605, A0A3A4B1T2)
  dUMP + (6R)-5,10-methylene-5,6,7,8-tetrahydrofolate = 7,8-dihydrofolate + dTMP [RHEA:12104]
